# Sulfur metabolism - Ferruginibacter albus
KEGG pathway fei00920
Organism: Ferruginibacter albus (Prokaryotes > Bacteria > Bacteroidota > Ferruginibacter)
The steps and any description are KEGG's general ones. This genome's genes are matched to them by orthology.
Class: Metabolism > Energy metabolism

Cysteine biosynthesis, serine => cysteine (module M00021, complete in this genome)
1) L-Serine => O-Acetyl-L-serine. L-Serine + Acetyl-CoA <=> O-Acetyl-L-serine + CoA (R00586, EC 2.3.1.30). Catalysed by serine O-acetyltransferase: K9M53_04710.
2) O-Acetyl-L-serine + Hydrogen sulfide => L-Cysteine. O-Acetyl-L-serine + Hydrogen sulfide <=> L-Cysteine + Acetate (R00897, EC 2.5.1.47). Catalysed by cysteine synthase: cysK (K9M53_04715).

Assimilatory sulfate reduction, sulfate => H2S (module M00176, partly present)
1) Sulfate <=> Adenylyl sulfate. ATP + Sulfate <=> Diphosphate + Adenylyl sulfate (R00529, EC 2.7.7.4). Catalysed by sulfate adenylyltransferase subunit 1: K9M53_04705; sulfate adenylyltransferase subunit 2: cysD (K9M53_04700).
2) Adenylyl sulfate => 3'-Phosphoadenylyl sulfate. Reaction R00509. No gene is listed for this step.
3) 3'-Phosphoadenylyl sulfate => Sulfite. Thioredoxin + 3'-Phosphoadenylyl sulfate <=> Thioredoxin disulfide + Sulfite + Adenosine 3',5'-bisphosphate (R02021, EC 1.8.4.8). Catalysed by phosphoadenosine phosphosulfate reductase: K9M53_04695.
4) Sulfite <=> Hydrogen sulfide. Hydrogen sulfide + 3 NADP+ + 3 H2O <=> Sulfite + 3 NADPH + 3 H+ (R00858, EC 1.8.1.2). Catalysed by sulfite reductase (NADPH) flavoprotein alpha-component: K9M53_04725; sulfite reductase (NADPH) hemoprotein beta-component: K9M53_04730.

Further reactions
- 3'-Phosphoadenylyl sulfate => Adenylyl sulfate. 3'-Phosphoadenylyl sulfate + H2O <=> Adenylyl sulfate + Orthophosphate (R00508, EC 3.1.3.7). Catalysed by bifunctional oligoribonuclease and PAP phosphatase NrnA: K9M53_09995.
- O-Succinyl-L-homoserine + Hydrogen sulfide => Succinate + L-Homocysteine. O-Succinyl-L-homoserine + Hydrogen sulfide <=> L-Homocysteine + Succinate (R01288, EC 2.5.1.-). Catalysed by O-succinylhomoserine sulfhydrylase: K9M53_04795.
- Hydrogen sulfide => Polysulfide. n Hydrogen sulfide + n Quinone <=> Polysulfide + n Hydroquinone (R10152, EC 1.8.5.4). Catalysed by sulfide:quinone oxidoreductase: K9M53_06420.
- L-Homoserine => O-Succinyl-L-homoserine. Succinyl-CoA + L-Homoserine <=> CoA + O-Succinyl-L-homoserine (R01777, EC 2.3.1.46). Catalysed by homoserine O-acetyltransferase/O-succinyltransferase: metX (K9M53_04785).

Modules complete in this genome
- Cysteine biosynthesis, serine => cysteine (M00021)
